Membrane Lipid Metabolism in Halobacteroides halobius DSM 5150
Subsystem of EMBL GEMs Halobacteroides halobius DSM 5150, a genome-scale metabolic model of Halobacteroides halobius DSM 5150. It holds 36 reactions and 6 genes.
The model file names no subsystems; reactions are grouped by the subsystem or pathway that their identifiers have in BiGG, VMH, KEGG or MetaCyc, so a group may be only a fragment of its pathway.

reaction | equation | compartment | EC | gene rule | PMID
Acyl-CoA dehydrogenase (hexanoyl-CoA) | FAD + Hexanoyl-CoA (n-C6:0CoA) ⇌ FADH2 + Trans-Hex-2-enoyl-CoA | cytosol | 1.3.99.3 | - | -
3-hydroxyacyl-CoA dehydratase (3-hydroxyhexanoyl-CoA) | (S)-3-Hydroxyhexanoyl-CoA ⇌ H2O + Trans-Hex-2-enoyl-CoA | cytosol | 4.2.1.74 | - | -
Acyl-CoA dehydrogenase (octanoyl-CoA) | FAD + Octanoyl-CoA (n-C8:0CoA) ⇌ FADH2 + Trans-Oct-2-enoyl-CoA | cytosol | 1.3.99.3 | - | -
3-hydroxyacyl-CoA dehydratase (3-hydroxyoctanoyl-CoA) | (S)-3-Hydroxyoctanoyl-CoA ⇌ H2O + Trans-Oct-2-enoyl-CoA | cytosol | 4.2.1.74 | - | -
Acyl-CoA dehydrogenase (octadecanoyl-CoA) | FAD + Stearoyl-CoA (n-C18:0CoA) ⇌ FADH2 + Trans-Octadec-2-enoyl-CoA | cytosol | - | - | -
3-cis-2-trans-enoyl-CoA isomerase | Octadecenoyl-CoA (n-C18:1CoA) ⇌ Trans-Octadec-2-enoyl-CoA | cytosol | 5.3.3.8 | WP_015327372.1 | -
3-cis-2-trans-enoyl-CoA isomerase | Tetradecenoyl-CoA (n-C14:1CoA) ⇌ Trans-Tetradec-2-enoyl-CoA | cytosol | 5.3.3.8 | WP_015327372.1 | -
3-hydroxyacyl-CoA dehydratase (3-hydroxytetradecanoyl-CoA) | (S)-3-Hydroxytetradecanoyl-CoA ⇌ H2O + Trans-Tetradec-2-enoyl-CoA | cytosol | 4.2.1.74 | - | -
3-cis-2-trans-enoyl-CoA isomerase | Hexadecenoyl-CoA (n-C16:1CoA) ⇌ Trans-Hexadec-2-enoyl-CoA | cytosol | 5.3.3.8 | WP_015327372.1 | -
3-hydroxyacyl-CoA dehydratase (3-hydroxyhexadecanoyl-CoA) | (S)-3-Hydroxyhexadecanoyl-CoA ⇌ H2O + Trans-Hexadec-2-enoyl-CoA | cytosol | 4.2.1.74 | - | -
3-hydroxyacyl-CoA dehydratase (3-hydroxydecanoyl-CoA) | (S)-3-Hydroxydecanoyl-CoA ⇌ Trans-Dec-2-enoyl-CoA + H2O | cytosol | 4.2.1.74 | - | -
Acyl-CoA dehydrogenase (decanoyl-CoA) | Decanoyl-CoA (n-C10:0CoA) + FAD ⇌ Trans-Dec-2-enoyl-CoA + FADH2 | cytosol | 1.3.99.3 | - | -
3-hydroxyacyl-CoA dehydrogenase (3-oxohexanoyl-CoA) | (S)-3-Hydroxyhexanoyl-CoA + NAD+ → 3-Oxohexanoyl-CoA + H+ + NADH | cytosol | 1.1.1.35 | WP_015327372.1 | -
Acetyl-CoA C-acyltransferase (butanoyl-CoA) (r) | Acetyl-CoA + Butanoyl-CoA ⇌ 3-Oxohexanoyl-CoA + CoA | cytosol | 2.3.1.9 | WP_015325978.1 | -
3-hydroxyacyl-CoA dehydrogenase (3-oxooctanoyl-CoA) | (S)-3-Hydroxyoctanoyl-CoA + NAD+ → 3-Oxooctanoyl-CoA + H+ + NADH | cytosol | 1.1.1.35 | WP_015327372.1 | -
Acetyl-CoA C-acyltransferase (hexanoyl-CoA) (r) | Acetyl-CoA + Hexanoyl-CoA (n-C6:0CoA) ⇌ 3-Oxooctanoyl-CoA + CoA | cytosol | 2.3.1.9 | WP_015325978.1 | -
3-hydroxyacyl-CoA dehydrogenase (3-oxodecanoyl-CoA) | (S)-3-Hydroxydecanoyl-CoA + NAD+ → 3-Oxodecanoyl-CoA + H+ + NADH | cytosol | 1.1.1.35 | WP_015327372.1 | -
Acetyl-CoA C-acyltransferase (octanoyl-CoA) (r) | Acetyl-CoA + Octanoyl-CoA (n-C8:0CoA) ⇌ 3-Oxodecanoyl-CoA + CoA | cytosol | 2.3.1.9 | WP_015325978.1 | -
Acetyl-CoA C-acetyltransferase | 2 Acetyl-CoA ⇌ Acetoacetyl-CoA + CoA | cytosol | 2.3.1.9 | WP_015325978.1 | -
3-hydroxyacyl-CoA dehydrogenase (acetoacetyl-CoA) | Acetoacetyl-CoA + H+ + NADH ⇌ (S)-3-Hydroxybutanoyl-CoA + NAD+ | cytosol | 1.1.1.35 | - | -
3-hydroxyacyl-CoA dehydrogenase (acetoacetyl-CoA) | (S)-3-Hydroxybutanoyl-CoA + NAD+ → Acetoacetyl-CoA + H+ + NADH | cytosol | 1.1.1.35 | WP_015327372.1 | -
3-ketoacyl-CoA thiolase | Acetoacetyl-CoA + CoA → 2 Acetyl-CoA | cytosol | 2.3.1.9 | - | -
Acetyl-CoA C-acyltransferase (dodecanoyl-CoA) (r) | Acetyl-CoA + Dodecanoyl-CoA (n-C12:0CoA) ⇌ 3-Oxotetradecanoyl-CoA + CoA | cytosol | 2.3.1.9 | WP_015325978.1 | -
3-hydroxyacyl-CoA dehydrogenase (3-oxotetradecanoyl-CoA) | 3-Oxotetradecanoyl-CoA + H+ + NADH ⇌ (S)-3-Hydroxytetradecanoyl-CoA + NAD+ | cytosol | 1.1.1.35 | - | -
3-hydroxyacyl-CoA dehydrogenase (3-oxotetradecanoyl-CoA) | (S)-3-Hydroxytetradecanoyl-CoA + NAD+ → 3-Oxotetradecanoyl-CoA + H+ + NADH | cytosol | 1.1.1.35 | WP_015327372.1 | -
Acetyl-CoA C-acyltransferase (tetradecanoyl-CoA) (r) | Acetyl-CoA + Tetradecanoyl-CoA (n-C14:0CoA) ⇌ 3-Oxohexadecanoyl-CoA + CoA | cytosol | 2.3.1.9 | WP_015325978.1 | -
3-hydroxyacyl-CoA dehydrogenase (3-oxohexadecanoyl-CoA) | 3-Oxohexadecanoyl-CoA + H+ + NADH ⇌ (S)-3-Hydroxyhexadecanoyl-CoA + NAD+ | cytosol | 1.1.1.35 | - | -
Acetyl-CoA carboxylase | Acetyl-CoA + ATP + Bicarbonate → ADP + H+ + Malonyl-CoA + Phosphate | cytosol | 6.4.1.2 | - | -
Malonyl-CoA-ACP transacylase | Acyl carrier protein + Malonyl-CoA ⇌ CoA + Malonyl-[acyl-carrier protein] | cytosol | 2.3.1.86 | WP_015327086.1 or (WP_015327084.1 and WP_015327086.1) | -
Beta-ketoacyl-ACP synthase | Acetyl-ACP + H+ + Malonyl-[acyl-carrier protein] → Acyl carrier protein + Acetoacetyl-ACP + CO2 | cytosol | 2.3.1.86 | WP_015327088.1 or WP_041608124.1 | -
Acetyl-CoA ACP transacylase | Acyl carrier protein + Acetyl-CoA ⇌ Acetyl-ACP + CoA | cytosol | 2.3.1.86 | WP_015327088.1 or WP_041608124.1 or (WP_015327084.1 and WP_015327088.1) | -
Beta-ketoacyl-ACP synthase (2) | Acetyl-CoA + H+ + Malonyl-[acyl-carrier protein] → Acetoacetyl-ACP + CO2 + CoA | cytosol | 2.3.1.180 | WP_015327088.1 or WP_041608124.1 | -
Malonyl-ACP decarboxylase | H+ + Malonyl-[acyl-carrier protein] → Acetyl-ACP + CO2 | cytosol | 4.1.1.87 | WP_015327088.1 or WP_041608124.1 | -
Acetyl-CoA C-acyltransferase (decanoyl-CoA) (r) | 3-Oxododecanoyl-CoA + CoA → Acetyl-CoA + Decanoyl-CoA (n-C10:0CoA) | cytosol | 2.3.1.9 | WP_015325978.1 | -
3-hydroxyacyl-CoA dehydrogenase (3-oxododecanoyl-CoA) | 3-Oxododecanoyl-CoA + H+ + NADH ⇌ (S)-3-Hydroxydodecanoyl-CoA + NAD+ | cytosol | 1.1.1.35 | - | -
3-hydroxyacyl-CoA dehydrogenase (3-oxododecanoyl-CoA) | (S)-3-Hydroxydodecanoyl-CoA + NAD+ → 3-Oxododecanoyl-CoA + H+ + NADH | cytosol | 1.1.1.35 | WP_015327372.1 | -

Genes: WP_015325978.1, WP_015327088.1, WP_041608124.1, WP_015327084.1, WP_015327372.1, WP_015327086.1